Galactose metabolism in Antarcticimicrobium luteum

Class: Carbohydrate metabolism. Proteins placed by automatic annotation (unreviewed entries).

Member: UDP-glucose 4-epimerase (EC 5.1.3.2). Genes: galE (E1832_05100, A0A4R5VF82)
  UDP-alpha-D-glucose = UDP-alpha-D-galactose [RHEA:22168]
